MapMan bin: Solute transport > channels > chloride anion channel (VCCN)
Species: Brassica napus
Database: MapMan bin assignment (PLAZA 5.0)
Identifier: 24.3.8
Parent bin: Solute transport > channels

Genes assigned to this bin (7):
- A04p01160
- A04p34110
- C04p71910
- C04p31390
- A09p53400
- C05p09980
- C08p36210
